GMP biosynthesis in Drepanopeziza brunnea f. sp. 'multigermtubi' MB_m1

Class: Purine metabolism. Proteins placed by automatic annotation (unreviewed entries).

Sub-pathway: GMP from XMP (L-Gln route)
Step 1 of 1: GMP synthase (glutamine-hydrolyzing) (EC 6.3.5.2). Genes: MBM_00859 (K1X9J0)
  XMP + L-glutamine + ATP + H2O = GMP + L-glutamate + AMP + diphosphate + 2 H(+) [RHEA:11680]
